A KEGG organism pathway
Organism: Vairimorpha ceranae (Eukaryotes > Fungi > Fungi incertae sedis > Microsporidia)
Derived from the reference map by orthology, which does not show that the pathway is active here.

Reaction sequence 1
Step 1: Ethanolamine => Ethanolamine phosphate. ATP + Ethanolamine <=> ADP + Ethanolamine phosphate (R01468, EC 2.7.1.82). Catalysed by choline/ethanolamine kinase: NCER_102276.
Step 2: Ethanolamine phosphate => CDP-ethanolamine. CTP + Ethanolamine phosphate <=> Diphosphate + CDP-ethanolamine (R02038, EC 2.7.7.14). Catalysed by ethanolamine-phosphate cytidylyltransferase: NCER_101898.
Step 3: CDP-ethanolamine => Phosphatidylethanolamine. CDP-ethanolamine + 1,2-Diacyl-sn-glycerol <=> CMP + Phosphatidylethanolamine (R02057, EC 2.7.8.1). Catalysed by ethanolaminephosphotransferase: NCER_101291.

Reaction sequence 2 (genes listed for only part of it)
Step 1: Choline => Choline phosphate. ATP + Choline <=> ADP + Choline phosphate (R01021, EC 2.7.1.32). Catalysed by choline/ethanolamine kinase: NCER_102276.
Step 2: Choline phosphate => CDP-choline. CTP + Choline phosphate <=> Diphosphate + CDP-choline (R01890, EC 2.7.7.15). Catalysed by choline-phosphate cytidylyltransferase: NCER_102057.
Step 3: CDP-choline => Phosphatidylcholine. Reaction R01321. No gene is listed for this step.

Further reactions
Phosphatidate => CDP-diacylglycerol. CTP + Phosphatidate <=> Diphosphate + CDP-diacylglycerol (R01799, EC 2.7.7.41). Catalysed by phosphatidate cytidylyltransferase: NCER_100462.
Phosphatidate => 1,2-Diacyl-sn-glycerol. Phosphatidate + H2O <=> 1,2-Diacyl-sn-glycerol + Orthophosphate (R02239, EC 3.1.3.4). Catalysed by phosphatidate phosphatase LPIN: NCER_101930; diacylglycerol diphosphate phosphatase / phosphatidate phosphatase: NCER_100617.
1-Acyl-sn-glycero-3-phosphocholine => Phosphatidylcholine. Acyl-CoA + 1-Acyl-sn-glycero-3-phosphocholine <=> CoA + Phosphatidylcholine (R01318, EC 2.3.1.23). Catalysed by lysophospholipid acyltransferase: NCER_100786.
1-Acyl-sn-glycero-3-phosphocholine => sn-Glycero-3-phosphocholine. 1-Acyl-sn-glycero-3-phosphocholine + H2O <=> sn-Glycero-3-phosphocholine + Fatty acid (R02746, EC 3.1.1.5). Catalysed by lysophospholipid hydrolase: NCER_100628.
sn-Glycero-3-phosphocholine => sn-Glycerol 3-phosphate + Choline. sn-Glycero-3-phosphocholine + H2O <=> Choline + sn-Glycerol 3-phosphate (R01030, EC 3.1.4.46). Catalysed by glycerophosphodiester phosphodiesterase: NCER_100043.
sn-Glycerol 3-phosphate <=> Glycerone phosphate. sn-Glycerol 3-phosphate + NAD+ <=> Glycerone phosphate + NADH + H+ (R00842, EC 1.1.1.8). Catalysed by glycerol-3-phosphate dehydrogenase (NAD+): NCER_102351.
1-Acyl-sn-glycerol 3-phosphate => Phosphatidate. Phosphatidate + CoA <=> 1-Acyl-sn-glycerol 3-phosphate + Acyl-CoA (R02241, EC 2.3.1.51). Catalysed by lysophospholipid acyltransferase: NCER_100786.
sn-Glycerol 3-phosphate <=> Glycerone phosphate. sn-Glycerol 3-phosphate + FAD <=> Glycerone phosphate + FADH2 (R00848, EC 1.1.5.3). Catalysed by glycerol-3-phosphate dehydrogenase: NCER_100642.
sn-Glycerol 3-phosphate => 1-Acyl-sn-glycerol 3-phosphate. sn-Glycerol 3-phosphate + Acyl-CoA <=> 1-Acyl-sn-glycerol 3-phosphate + CoA (R00851, EC 2.3.1.15). Catalysed by glycerol-3-phosphate O-acyltransferase 3/4: NCER_100062.
2-Acyl-sn-glycero-3-phosphocholine => sn-Glycero-3-phosphocholine. 2-Acyl-sn-glycero-3-phosphocholine + H2O <=> sn-Glycero-3-phosphocholine + Fatty acid (R02747, EC 3.1.1.5). Catalysed by lysophospholipid hydrolase: NCER_100628.
1-Acyl-sn-glycero-3-phosphoethanolamine => sn-Glycero-3-phosphoethanolamine. 1-Acyl-sn-glycero-3-phosphoethanolamine + H2O <=> Fatty acid + sn-Glycero-3-phosphoethanolamine (R03416, EC 3.1.1.5). Catalysed by lysophospholipid hydrolase: NCER_100628.
sn-Glycero-3-phosphoethanolamine => Ethanolamine + sn-Glycerol 3-phosphate. sn-Glycero-3-phosphoethanolamine + H2O <=> Ethanolamine + sn-Glycerol 3-phosphate (R01470, EC 3.1.4.46). Catalysed by glycerophosphodiester phosphodiesterase: NCER_100043.
1-Acyl-sn-glycero-3-phosphoethanolamine => Phosphatidylethanolamine. Phosphatidylethanolamine + CoA <=> 1-Acyl-sn-glycero-3-phosphoethanolamine + Acyl-CoA (R04480, EC 2.3.1.23). Catalysed by lysophospholipid acyltransferase: NCER_100786.
2-Acyl-sn-glycero-3-phosphoethanolamine => sn-Glycero-3-phosphoethanolamine. 2-Acyl-sn-glycero-3-phosphoethanolamine + H2O <=> Fatty acid + sn-Glycero-3-phosphoethanolamine (R03417, EC 3.1.1.5). Catalysed by lysophospholipid hydrolase: NCER_100628.
CDP-diacylglycerol => Phosphatidylglycerophosphate. CDP-diacylglycerol + sn-Glycerol 3-phosphate <=> CMP + Phosphatidylglycerophosphate (R01801, EC 2.7.8.5). Catalysed by CDP-diacylglycerol---glycerol-3-phosphate 3-phosphatidyltransferase: NCER_102025.
CDP-diacylglycerol => 1-Phosphatidyl-D-myo-inositol. CDP-diacylglycerol + myo-Inositol <=> CMP + 1-Phosphatidyl-D-myo-inositol (R01802, EC 2.7.8.11). Catalysed by CDP-diacylglycerol--inositol 3-phosphatidyltransferase: NCER_101400.
1-Acylglycerophosphoinositol => 1-Phosphatidyl-D-myo-inositol. Acyl-CoA + 1-Acylglycerophosphoinositol <=> CoA + 1-Phosphatidyl-D-myo-inositol (R09034, EC 2.3.1.-). Catalysed by lysophospholipid acyltransferase: NCER_100786.
1-Acyl-sn-glycero-3-phosphoserine => Phosphatidylserine. Acyl-CoA + 1-Acyl-sn-glycero-3-phosphoserine <=> CoA + Phosphatidylserine (R09035, EC 2.3.1.-). Catalysed by lysophospholipid acyltransferase: NCER_100786.
1-Acyl-sn-glycero-3-phosphoglycerol => Phosphatidylglycerol. Acyl-CoA + 1-Acyl-sn-glycero-3-phosphoglycerol <=> CoA + Phosphatidylglycerol (R09036, EC 2.3.1.-). Catalysed by lysophospholipid acyltransferase: NCER_100786.

Name of this pathway: Glycerophospholipid metabolism - Vairimorpha ceranae
KEGG pathway nce00564
Class: Metabolism > Lipid metabolism

Modules complete in this genome
Phosphatidylethanolamine (PE) biosynthesis, ethanolamine => PE (M00092)
